SLITRK1
Organism: Pan troglodytes

Receptors in cell-cell communication lists:
- PTPRD: listed by ConnectomeDB2025; inferred from the human pair; PMID 23345436
- PTPRS: listed by ConnectomeDB2025; inferred from the human pair; PMID 23345436, 29934346